L-kynurenine degradation in Micromonospora inositola

Class: Amino-acid degradation. Proteins placed by automatic annotation (unreviewed entries).

Sub-pathway: L-alanine and anthranilate from L-kynurenine
Step 1 of 1: kynureninase (EC 3.7.1.3). Genes: kynU (GA0070613_3121, A0A1C5IMM8)
  3-hydroxy-L-kynurenine + H2O = 3-hydroxyanthranilate + L-alanine + H(+) [RHEA:25143]
  L-kynurenine + H2O = anthranilate + L-alanine + H(+) [RHEA:16813]
